N-glycan degradation in Alectoria fallacina

Class: Glycan metabolism. Proteins placed by automatic annotation (unreviewed entries).

Other members. Genes: ALECFALPRED_002554 (A0A8H3IK34)
